Entner-Doudoroff pathway in Lichenicoccus roseus

Class: Carbohydrate metabolism. Proteins placed by automatic annotation (unreviewed entries).

Member: phosphogluconate dehydratase (EC 4.2.1.12). Genes: edd (FE263_03845, A0A5R9JFA6)
  6-phospho-D-gluconate = 2-dehydro-3-deoxy-6-phospho-D-gluconate + H2O [RHEA:17277]
